Organism: Gracilibacillus salitolerans. Proteins placed by automatic annotation (unreviewed entries).

Other members. Genes: GI584_09770 (A0A5Q2TJI0), GI584_06230 (A0A5Q2TJX2), GI584_19135 (A0A5Q2TM26), GI584_23460 (A0A5Q2TRU9)

Pathway: sucrose metabolism (glycan biosynthesis) in Gracilibacillus salitolerans.
